Taurine and hypotaurine metabolism - Flammeovirga kamogawensis
KEGG pathway fka00430
Organism: Flammeovirga kamogawensis (Prokaryotes > Bacteria > Bacteroidota > Flammeovirga)
Genes are placed on KEGG's reference pathway by orthology. The organism may not use every step.
Class: Metabolism > Metabolism of other amino acids

Phosphate acetyltransferase-acetate kinase pathway, acetyl-CoA => acetate (module M00579, complete in this genome):
Step 1: Acetyl-CoA <=> Acetyl phosphate. Acetyl-CoA + Orthophosphate <=> CoA + Acetyl phosphate (R00230, EC 2.3.1.8). Catalysed by phosphate acetyltransferase: pta (KM029_04180).
Step 2: Acetyl phosphate <=> Acetate. ATP + Acetate <=> ADP + Acetyl phosphate (R00315, EC 2.7.2.1). Catalysed by acetate kinase: KM029_04185, KM029_04770.

Further reactions:
* L-Cysteate => Taurine. L-Cysteate <=> Taurine + CO2 (R01682, EC 4.1.1.15). Catalysed by glutamate decarboxylase: KM029_07840.
* Taurine => 5-L-Glutamyl-taurine. (5-L-Glutamyl)-peptide + Taurine <=> Peptide + 5-L-Glutamyl-taurine (R01687, EC 2.3.2.2). Catalysed by gamma-glutamyltranspeptidase / glutathione hydrolase: ggt (KM029_01980).
* L-Alanine <=> Pyruvate. L-Alanine + NAD+ + H2O <=> Pyruvate + Ammonia + NADH + H+ (R00396, EC 1.4.1.1). Catalysed by alanine dehydrogenase: ald (KM029_11025), KM029_11135.
* 3-Sulfino-L-alanine => Hypotaurine. 3-Sulfino-L-alanine <=> Hypotaurine + CO2 (R02466, EC 4.1.1.15). Catalysed by glutamate decarboxylase: KM029_07840.

Modules complete in this genome:
* Phosphate acetyltransferase-acetate kinase pathway, acetyl-CoA => acetate (M00579)
